Protein lipoylation via exogenous pathway in Bacteroides caccae CL03T12C61

Class: Protein modification. Proteins placed by automatic annotation (unreviewed entries).

Other members. Genes: HMPREF1061_01259 (I9PYD2)
